L-lysine biosynthesis via DAP pathway in Terfezia boudieri ATCC MYA-4762

Class: Amino-acid biosynthesis. Proteins placed by automatic annotation (unreviewed entries).

Sub-pathway: (S)-tetrahydrodipicolinate from L-aspartate
Step 2 of 4: aspartate-semialdehyde dehydrogenase (EC 1.2.1.11). Genes: L211DRAFT_203578 (A0A3N4LMJ0)
  L-aspartate 4-semialdehyde + phosphate + NADP(+) = 4-phospho-L-aspartate + NADPH + H(+) [RHEA:24284]
